Pantothenate and CoA biosynthesis - Trypanosoma brucei brucei
KEGG pathway tbr00770
Organism: Trypanosoma brucei brucei (Eukaryotes > Protists > Euglenozoa > Kinetoplasts)
Projected from a reference pathway through KEGG orthologs, so not all of it need apply to this organism.
Class: Metabolism > Metabolism of cofactors and vitamins

Coenzyme A biosynthesis, pantothenate => CoA (module M00120, partly present)
1. Pantothenate => D-4'-Phosphopantothenate. ATP + Pantothenate <=> ADP + D-4'-Phosphopantothenate (R03018, EC 2.7.1.33). Catalysed by type II pantothenate kinase: Tb11.02.5190.
2. D-4'-Phosphopantothenate => (R)-4'-Phosphopantothenoyl-L-cysteine. ATP + D-4'-Phosphopantothenate + L-Cysteine <=> AMP + Diphosphate + (R)-4'-Phosphopantothenoyl-L-cysteine (R04230, EC 6.3.2.51). Catalysed by phosphopantothenate---cysteine ligase (ATP): Tb927.3.1970.
3. (R)-4'-Phosphopantothenoyl-L-cysteine => Pantetheine 4'-phosphate. (R)-4'-Phosphopantothenoyl-L-cysteine <=> Pantetheine 4'-phosphate + CO2 (R03269, EC 4.1.1.36). Catalysed by phosphopantothenoylcysteine decarboxylase: Tb927.6.2940.
4. Pantetheine 4'-phosphate <=> Dephospho-CoA. Reaction R03035. No gene is listed for this step.
5. Dephospho-CoA => CoA. ATP + Dephospho-CoA <=> ADP + CoA (R00130, EC 2.7.1.24). Catalysed by dephospho-CoA kinase: Tb927.6.710.

Further reactions
- L-Valine <=> 3-Methyl-2-oxobutanoic acid. L-Valine + 2-Oxoglutarate <=> 3-Methyl-2-oxobutanoic acid + L-Glutamate (R01214, EC 2.6.1.42). Catalysed by branched-chain amino acid aminotransferase: Tb927.2.4590, Tb927.2.4610.
- 3-Aminopropanal => beta-Alanine. 3-Aminopropanal + NAD+ + H2O <=> beta-Alanine + NADH + H+ (R00904, EC 1.2.1.3). Catalysed by aldehyde dehydrogenase (NAD+): Tb927.6.3050.
- Pantetheine => Pantetheine 4'-phosphate. ATP + Pantetheine <=> ADP + Pantetheine 4'-phosphate (R02971, EC 2.7.1.33). Catalysed by type II pantothenate kinase: Tb11.02.5190.
- N-((R)-Pantothenoyl)-L-cysteine => (R)-4'-Phosphopantothenoyl-L-cysteine. ATP + N-((R)-Pantothenoyl)-L-cysteine <=> ADP + (R)-4'-Phosphopantothenoyl-L-cysteine (R04391, EC 2.7.1.33). Catalysed by type II pantothenate kinase: Tb11.02.5190.

Compounds on the reference map, across all species
CoA; Pyruvate; L-Aspartate; Adenosine 3',5'-bisphosphate; L-Cysteine; beta-Alanine; Uracil; 3-Methyl-2-oxobutanoic acid; L-Valine; Acyl-carrier protein; 5,6-Dihydrouracil; (R)-Pantoate; Spermine; Pantetheine; Pantothenate; Dephospho-CoA; 2-Dehydropantoate; (R)-4-Dehydropantoate; (R)-3,3-Dimethylmalate; Pantetheine 4'-phosphate; 3-Ureidopropionate; D-4'-Phosphopantothenate; Apo-[acyl-carrier protein]; N-((R)-Pantothenoyl)-L-cysteine; (R)-2,3-Dihydroxy-3-methylbutanoate; (R)-4'-Phosphopantothenoyl-L-cysteine; 3-Aminopropanal; Pantothenol; (S)-2-Acetolactate; (R)-4-Phosphopantoate

Related pathways
- Glycolysis / Gluconeogenesis; Pyrimidine metabolism; Alanine, aspartate and glutamate metabolism; Cysteine and methionine metabolism; Arginine and proline metabolism; beta-Alanine metabolism; Propanoate metabolism
